# Protein modification > phosphorylation > TKL protein kinase superfamily > RLCK-IX receptor-like protein kinase families > receptor-like protein kinase (RLCK-IXa)

Organism: Manihot esculenta
Source: MapMan bin assignment (MapMan store resource 540)

Genes assigned to this bin (3):
- LOC110614122 (probable serine/threonine-protein kinase PBL28)
- LOC110625440 (proline-rich receptor-like protein kinase PERK3)
- LOC110601054 (putative serine/threonine-protein kinase)

Identifier: 18.4.1.39.1
Parent bin: Protein modification > phosphorylation > TKL protein kinase superfamily > RLCK-IX receptor-like protein kinase families
